KBase model GCF_001420995.1: genome-scale metabolic model of Pseudonocardia sp. EC080619-01

The model has 1308 reactions, 1177 metabolites and 1324 genes. Metabolites by compartment: cytosol 1077, extracellular space 100.
The model file names no subsystems; reactions are grouped by the subsystem or pathway that their identifiers have in BiGG, VMH, KEGG or MetaCyc, so a group may be only a fragment of its pathway.

Subsystems (reactions, genes):
- Reactions with no subsystem: 214, 367
- Exchange and demand reactions: 103, 0
- Glycerophospholipid metabolism: 91, 23
- Transport: 64, 116
- Purine metabolism: 59, 57
- Pyrimidine metabolism: 41, 34
- Transport, Inner Membrane: 35, 48
- Porphyrin and chlorophyll metabolism: 34, 23
- Fatty acid biosynthesis: 30, 116
- Arginine and proline metabolism: 28, 52
- Glycine, serine and threonine metabolism: 25, 45
- Glycolysis / Gluconeogenesis: 20, 71
- Phenylalanine, tyrosine and tryptophan biosynthesis: 19, 23
- Pentose phosphate pathway: 19, 32
- Fatty acid elongation: 18, 65
- Valine, leucine and isoleucine degradation: 18, 83
- Lipopolysaccharide biosynthesis: 18, 0
- Glyoxylate and dicarboxylate metabolism: 17, 48
- Ubiquinone and other terpenoid-quinone biosynthesis: 17, 16
- Alanine, aspartate and glutamate metabolism: 14, 24
- Nicotinate and nicotinamide metabolism: 14, 15
- Cysteine and methionine metabolism: 14, 24
- Folate biosynthesis: 13, 8
- Terpenoid backbone biosynthesis: 13, 10
- Inorganic Ion Transport and Metabolism: 12, 30
- Oxidative Phosphorylation: 11, 26
- Pantothenate and CoA biosynthesis: 11, 12
- Histidine metabolism: 11, 32
- Pyruvate metabolism: 11, 13
- Starch and sucrose metabolism: 10, 10
- Valine, leucine and isoleucine biosynthesis: 10, 11
- Amino sugar and nucleotide sugar metabolism: 10, 16
- Lipopolysaccharide Biosynthesis / Recycling: 10, 0
- Benzoate degradation: 9, 21
- Riboflavin metabolism: 9, 12
- Propanoate metabolism: 9, 16
- Fructose and mannose metabolism: 8, 11
- Citrate cycle (TCA cycle): 8, 12
- Pentose and glucuronate interconversions: 8, 9
- Phenylalanine metabolism: 8, 23
- One carbon pool by folate: 8, 11
- Lysine biosynthesis: 8, 7
- Peptidoglycan biosynthesis: 7, 5
- Streptomycin biosynthesis: 7, 17
- Vitamin B6 metabolism: 7, 9
- Thiamine metabolism: 7, 6
- Nitrogen metabolism: 7, 12
- Inositol phosphate metabolism: 7, 8
- Fatty Acid Degradation: 7, 70
- Cofactor and Prosthetic Group Biosynthesis: 6, 10
- beta-Alanine metabolism: 6, 67
- Galactose metabolism: 6, 13
- Lysine degradation: 5, 36
- Glycerolipid metabolism: 5, 41
- Alternate Carbon Metabolism: 4, 5
- Sulfur metabolism: 4, 7
- Carotenoid biosynthesis: 3, 1
- Methane metabolism: 3, 6
- Carbon fixation in photosynthetic organisms: 3, 8
- Ascorbate and aldarate metabolism: 3, 2
- Tyrosine metabolism: 3, 3
- D-Glutamine and D-glutamate metabolism: 3, 3
- Naphthalene degradation: 3, 3
- Biotin metabolism: 3, 4
- Transport, extracellular: 3, 3
- Synthesis and degradation of ketone bodies: 3, 14
- Cysteine Metabolism: 2, 6
- Tryptophan metabolism: 2, 6
- Transport, Vacuolar: 2, 1
- catechol degradation to beta-ketoadipate: 2, 2
- Aminobenzoate degradation: 2, 6
- Transport, Outer Membrane Porin: 2, 3
- superpathway of chorismate metabolism: 2, 1
- Citric Acid Cycle: 2, 6
- Glutathione metabolism: 2, 9
- L-idonate degradation: 2, 1
- adenosylcobalamin biosynthesis II (aerobic): 2, 2
- Butanoate metabolism: 2, 54
- D-Alanine metabolism: 2, 1
- aerobic respiration I (cytochrome c): 2, 9
- long-chain fatty acid activation: 2, 49
- Valine, leucine, and isoleucine metabolism: 2, 8
- Lipid A-core biosynthesis (E. coli K-12): 2, 0
- Biosynthesis of siderophore group nonribosomal peptides: 1, 2
- (aminomethyl)phosphonate degradation: 1, 1
- Methionine Metabolism: 1, 1
- Polycyclic aromatic hydrocarbon degradation: 1, 3
- spermine and spermidine degradation I: 1, 2
- Purine and Pyrimidine Biosynthesis: 1, 1
- Cyanoamino acid metabolism: 1, 3
- glycerol degradation I: 1, 2
- Butirosin and neomycin biosynthesis: 1, 2
- Teichoic acid biosynthesis: 1, 1
- superpathway of phospholipid biosynthesis I (bacteria): 1, 1
- Peptidoglycan Metabolism: 1, 2
- 1,3-propanediol biosynthesis (engineered): 1, 1
- superoxide radicals degradation: 1, 2
- choline-O-sulfate degradation: 1, 2
- Polyketide sugar unit biosynthesis: 1, 1
- Dioxin degradation: 1, 3
- Oxidoreduction of electron transfer metabolites: 1, 13
- Lipids: 1, 2
- glycerol degradation V: 1, 4
- heterolactic fermentation: 1, 2
- ATP biosynthesis: 1, 5
- superpathway of methylglyoxal degradation: 1, 1
- ophiobolin F biosynthesis: 1, 1
- Quinone Biosynthesis: 1, 1
- Selenocompound metabolism: 1, 1
- pyruvate fermentation to hexanol (engineered): 1, 2
- pyruvate to cytochrome bo oxidase electron transfer: 1, 1
- Taurine and hypotaurine metabolism: 1, 2
- Central Metabolism: 1, 2
- Carbon fixation pathways in prokaryotes: 1, 6
- Channel-type facilitator: 1, 2
- Styrene degradation: 1, 5
- Carbohydrates and related molecules: 1, 1
- trehalose biosynthesis I: 1, 1
- Inositol Metabolism: 1, 1
- Nucleotide Metabolism: 1, 1
- arsenic detoxification (mammals): 1, 1
- superpathway of histidine, purine, and pyrimidine biosynthesis: 1, 1
- Respiration: 1, 5
- pyruvate fermentation to ethanol II: 1, 1
- Alternate Carbon: 1, 1
- superpathway of purine nucleotides de novo biosynthesis II: 1, 1
- pentose phosphate pathway (oxidative branch) I: 1, 3
- Fatty acid activation: 1, 49
- L-lysine biosynthesis I: 1, 0
- superpathway of (Kdo)2-lipid A biosynthesis: 1, 0
- Fatty acid synthesis: 1, 0
- Threonine and Lysine Metabolism: 1, 0
- L-isoleucine degradation I: 1, 0

Biomass reaction GramNegativeBiomass auto biomass: 35.5403 H2O + 40.1102 ATP + 0.00309647 NAD + 0.00309647 NADP + 0.00309647 CoA + 0.00309647 FAD + 0.00309647 Pyridoxal phosphate + 0.00309647 S-Adenosyl-L-methionine + 0.219088 L-Glutamate + 0.00309647 Heme + 0.00309647 Mn2+ + 0.50987 Glycine + 0.00309647 Zn2+ + 0.427934 L-Alanine + 0.135407 GTP + 0.285438 L-Lysine + 0.200831 L-Aspartate + 0.00309647 GSH + 0.00309647 Sulfate + 0.246697 L-Arginine + 0.0841036 CTP + 0.219088 L-Glutamine + 0.179456 L-Serine + 0.00309647 TPP + 0.00309647 Cu2+ + 0.127801 L-Methionine + 0.0908319 UTP + 0.00309647 Ca2+ + 0.0472019 L-Tryptophan + 0.154519 L-Phenylalanine + 0.120677 L-Tyrosine + 0.0761465 L-Cysteine + 0.00309647 Tetrahydrofolate + 0.00309647 Cl- + 0.375389 L-Leucine + 0.00855298 dATP + 0.00309647 Putrescine + 0.0792636 L-Histidine + 0.184355 L-Proline + 0.200831 L-Asparagine + 0.00309647 Co2+ + 0.352233 L-Valine + 0.211073 L-Threonine + 0.00309647 Calomide + 0.00309647 10-Formyltetrahydrofolate + 0.00309647 K+ + 0.00309647 Riboflavin + 0.0234807 dGTP + 0.00309647 Mg + 0.00309647 Spermidine + 0.241799 L-Isoleucine + 0.00309647 5-Methyltetrahydrofolate + 0.0234807 dCTP + 0.00855298 TTP + 0.00309647 Siroheme + 0.0250106 Bactoprenyl diphosphate + 0.00309647 Fe2+ + 0.00309647 fe3 + 0.00309647 ACP + 0.00309647 2-Demethylmenaquinone 8 + 0.0250106 core oligosaccharide lipid A + 0.00309647 Menaquinone 8 + 0.010648 phosphatidylethanolamine dioctadecanoyl + 0.010648 Phosphatidylglycerol dioctadecanoyl + 0.00309647 Ubiquinone-8 + 0.0250106 Peptidoglycan polymer (n subunits) + 0.010648 Diisoheptadecanoylphosphatidylethanolamine + 0.010648 Dianteisoheptadecanoylphosphatidylethanolamine + 0.010648 Diisoheptadecanoylphosphatidylglycerol + 0.010648 Dianteisoheptadecanoylphosphatidylglycerol + 0.010648 Stearoylcardiolipin (B. subtilis) + 0.010648 Isoheptadecanoylcardiolipin (B. subtilis) + 0.010648 Anteisoheptadecanoylcardiolipin (B. subtilis) + Protein biosynthesis + DNA replication + RNA transcription => 40 ADP + 39.9969 Phosphate + 0.484585 PPi + 40 H+ + 0.00309647 Dimethylbenzimidazole + 0.00309647 Cobinamide + Biomass + 0.00309647 apo-ACP + 0.0250106 Peptidoglycan polymer (n-1 subunits)